Organism: Picathartes gymnocephalus. Proteins placed by automatic annotation (unreviewed entries).

Member: non-specific serine/threonine protein kinase (EC 2.7.11.1). Genes: Dcaf1 (PICGYM_R03463, A0A851BBP3)
  L-seryl-[protein] + ATP = O-phospho-L-seryl-[protein] + ADP + H(+) [RHEA:17989]
  L-threonyl-[protein] + ATP = O-phospho-L-threonyl-[protein] + ADP + H(+) [RHEA:46608]
Member: small monomeric GTPase (EC 3.6.5.2). Genes: Rab40c (PICGYM_R10057, A0A851BRZ3)
  GTP + H2O = GDP + phosphate + H(+) [RHEA:19669]
Other members. Genes: Cul4b (PICGYM_R06320, A0A851AQB9), Klhl22 (PICGYM_R00175, A0A851ARX7), Siah3 (PICGYM_R09363, A0A851ASY9), Prpf19 (PICGYM_R04566, A0A851AU66), Anapc2 (PICGYM_R12010, A0A851AUF6), Socs4 (PICGYM_R04786, A0A851AUF9), Klhl15 (PICGYM_R02357, A0A851AUK6), Hectd1 (PICGYM_R11175, A0A851AUU2), Anapc5 (PICGYM_R05709, A0A851AV70), Rnf2 (PICGYM_R07374, A0A851AVT8), Fbxo43 (PICGYM_R11078, A0A851AW00), Asb18 (PICGYM_R13787, A0A851AWX2), Uhrf1 (PICGYM_R09004, A0A851AXC4), Cul2 (PICGYM_R10942, A0A851AXU3), Cul5 (PICGYM_R04152, A0A851AY29), Mib1 (PICGYM_R03674, A0A851AYP4), Asb6 (PICGYM_R05950, A0A851AYT5), Spsb1 (PICGYM_R04398, A0A851AZJ6), Smurf1 (PICGYM_R11467, A0A851B2W1), Rnf43 (PICGYM_R00259, A0A851B3K8), Dtx1 (PICGYM_R13402, A0A851B404), Fbxo45 (PICGYM_R01456, A0A851B4Y6), Fbxo5 (PICGYM_R05048, A0A851B552), Ube4a (PICGYM_R01572, A0A851B5R9), Neurl2 (PICGYM_R02996, A0A851B6A2), Kctd21 (PICGYM_R10829, A0A851B6W8), Ddb1 (PICGYM_R04568, A0A851B6Z9), Rnf182_0 (PICGYM_R08626, A0A851B769), Mib2 (PICGYM_R12763, A0A851B7Z5), Dtx3l_0 (PICGYM_R01732, A0A851B809), Mylip (PICGYM_R08148, A0A851B8M1), Cblb (PICGYM_R10985, A0A851B8X2), Asb4 (PICGYM_R09759, A0A851B953), Socs1_0 (PICGYM_R09470, A0A851B997), Rnf152 (PICGYM_R01241, A0A851B9Y7), Wsb2 (PICGYM_R13401, A0A851BAD2), Dtx2 (PICGYM_R12864, A0A851BAD9), Nedd4 (PICGYM_R10415, A0A851BAE9), Asb12 (PICGYM_R02193, A0A851BAI6), Smurf2 (PICGYM_R11800, A0A851BAZ8), Klhl21 (PICGYM_R02924, A0A851BB71), Fbxo31 (PICGYM_R06456, A0A851BBE9), Cul4a (PICGYM_R07796, A0A851BBZ6), Rad18 (PICGYM_R13084, A0A851BC30), Siah2 (PICGYM_R01774, A0A851BC45), Spop (PICGYM_R06645, A0A851BC49), Siah1 (PICGYM_R10898, A0A851BC82), Fbxo25 (PICGYM_R02486, A0A851BCA1), Sh3rf1 (PICGYM_R03933, A0A851BD25), Rnf182_1 (PICGYM_R13572, A0A851BDM9), Sh3rf3 (PICGYM_R03786, A0A851BE99), Cish (PICGYM_R06994, A0A851BEG3), Cbl (PICGYM_R04523, A0A851BEZ1), Rnf138 (PICGYM_R11085, A0A851BFU9), Ube4b (PICGYM_R04393, A0A851BGG3), Ltn1_0 (PICGYM_R10524, A0A851BGS5), Rnf40 (PICGYM_R11222, A0A851BGW8), Ubac1 (PICGYM_R04404, A0A851BHT7), Socs5 (PICGYM_R09456, A0A851BHU8), Socs6 (PICGYM_R11007, A0A851BIT5), Asb10 (PICGYM_R10439, A0A851BJH6), Crbn (PICGYM_R09334, A0A851BJU8), Nedd4l (PICGYM_R02261, A0A851BKH3), Klhl25 (PICGYM_R06039, A0A851BKJ7), Klhl17 (PICGYM_R02158, A0A851BL60), Syvn1b (PICGYM_R14316, A0A851BL83), Spsb3 (PICGYM_R10065, A0A851BL86), Dtx3l_1 (PICGYM_R07744, A0A851BM12), Tulp4 (PICGYM_R05513, A0A851BM43), March4 (PICGYM_R01047, A0A851BM46), Socs3 (PICGYM_R08547, A0A851BN38), Fbxo32 (PICGYM_R01955, A0A851BN84), Cbll1 (PICGYM_R04962, A0A851BNF8), Ltn1_1 (PICGYM_R10525, A0A851BNI5), Wsb1 (PICGYM_R02365, A0A851BNK7), Asb2 (PICGYM_R11821, A0A851BNT3), Spsb4 (PICGYM_R09490, A0A851BNW4), Klhl3 (PICGYM_R00297, A0A851BP14), Klhl36 (PICGYM_R09211, A0A851BP69), Dtx4 (PICGYM_R00270, A0A851BPE9), Rnf166 (PICGYM_R01696, A0A851BPQ9), Asb7 (PICGYM_R10437, A0A851BQS4), Znrf3 (PICGYM_R09335, A0A851BQU8), Anapc16 (PICGYM_R08722, A0A851BQV6), Asb14 (PICGYM_R12064, A0A851BRG1), Rnf146 (PICGYM_R07865, A0A851BRJ4), Asb9 (PICGYM_R06610, A0A851BRW1), Hecw1_1 (PICGYM_R06965, A0A851BSC1), Asb8 (PICGYM_R02245, A0A851BTM0), Traf6 (PICGYM_R08037, A0A851BU09), Rnf185 (PICGYM_R07195, A0A851BUA4), Dcaf13 (PICGYM_R08001, A0A851BV06), Tiparp_1 (PICGYM_R00769, A0A851BVC7), Rnf114 (PICGYM_R06097, A0A851BVZ5), Asb1 (PICGYM_R09403, A0A851BWR5)

Pathway: protein ubiquitination (protein modification) in Picathartes gymnocephalus.
